Clusters of the STRING functional association network
Organism: Terasakiispira papahanaumokuakeensis

Lactate metabolic process, and D-isomer specific 2-hydroxyacid dehydrogenase, NAD-binding domain: ODC02190.1 (Lactoylglutathione lyase); ODC02226.1 (Lactate dehydrogenase); ODC02544.1 (Phosphoglycolate phosphatase); ODC02629.1 (Catalase); gloB (Hydroxyacylglutathione hydrolase); ODC02986.1 (Hypothetical protein); ODC03050.1 (Dihydrofolate reductase); ODC03348.1 (Lactoylglutathione lyase); ODC03453.1 (Protease); ODC03478.1 (Lactate dehydrogenase); ODC05325.1 (Hypothetical protein); ODC03698.1 (Hypothetical protein); serC (Phosphoserine transaminase); lldD (Alpha-hydroxy-acid oxidizing enzyme); ODC05346.1 (Glyoxylate/hydroxypyruvate reductase A); ODC03802.1 (Glycerate dehydrogenase); ODC05401.1 (FAD-binding protein); ODC04377.1 (Oxidoreductase); ODC04378.1 (Iron-sulfur cluster-binding protein); ODC04379.1 (Lactate utilization protein B/C); ODC04380.1 (Lactate permease); ODC05460.1 (4Fe-4S ferredoxin); ODC05493.1 (Glycerate dehydrogenase); ODC04959.1 (D-3-phosphoglycerate dehydrogenase); ODC05066.1 (FAD-linked oxidase)
D-isomer specific 2-hydroxyacid dehydrogenase, NAD-binding domain, and Haloacid dehalogenase-like hydrolase: ODC02226.1 (Lactate dehydrogenase); ODC02544.1 (Phosphoglycolate phosphatase); ODC02986.1 (Hypothetical protein); ODC03050.1 (Dihydrofolate reductase); ODC03478.1 (Lactate dehydrogenase); ODC03698.1 (Hypothetical protein); serC (Phosphoserine transaminase); ODC05346.1 (Glyoxylate/hydroxypyruvate reductase A); ODC03802.1 (Glycerate dehydrogenase); ODC04959.1 (D-3-phosphoglycerate dehydrogenase)
Haloacid dehalogenase-like hydrolase, and Glyoxylate reductase activity: ODC02226.1 (Lactate dehydrogenase); ODC02544.1 (Phosphoglycolate phosphatase); ODC02986.1 (Hypothetical protein); ODC03050.1 (Dihydrofolate reductase); ODC03698.1 (Hypothetical protein)
Lactate metabolic process, and Organic hydroxy compound transmembrane transporter activity: lldD (Alpha-hydroxy-acid oxidizing enzyme); ODC04377.1 (Oxidoreductase); ODC04378.1 (Iron-sulfur cluster-binding protein); ODC04379.1 (Lactate utilization protein B/C); ODC04380.1 (Lactate permease); ODC05460.1 (4Fe-4S ferredoxin); ODC05066.1 (FAD-linked oxidase)
Mixed, incl. Pentose phosphate pathway, and Phosphotransferase system (PTS): ODC02402.1 (Phosphoenolpyruvate--protein phosphotransferase); ODC02546.1 (Ribulose-phosphate 3-epimerase); prs (Ribose-phosphate pyrophosphokinase); ODC02665.1 (Phosphate ABC transporter permease); ODC02667.1 (PTS IIA-like nitrogen-regulatory protein PtsN); ODC05159.1 (MFS transporter); ODC02762.1 (3-oxoacyl-ACP reductase); ODC02763.1 (Transcriptional regulator); ODC05167.1 (Galactose mutarotase); ODC02912.1 (Zn-dependent hydrolase); ODC02945.1 (Pyruvate kinase); ODC05192.1 (Type I glyceraldehyde-3-phosphate dehydrogenase); ODC03010.1 (PTS fructose transporter subunit IIBC); ODC03011.1 (1-phosphofructokinase); ODC03012.1 (Phosphoenolpyruvate--protein phosphotransferase); ODC05203.1 (Type I glyceraldehyde-3-phosphate dehydrogenase); ODC03013.1 (Keto-deoxy-phosphogluconate aldolase); BFW38_05560 (Anion permease); ODC03454.1 (Hypothetical protein); pfp (6-phosphofructokinase); pgi (Glucose-6-phosphate isomerase); eno (Phosphopyruvate hydratase); ODC05492.1 (Transketolase); ODC04579.1 (Short-chain dehydrogenase); ODC04580.1 (Transketolase); ODC04581.1 (Transketolase); gpmI (Phosphoglycerate mutase (2,3-diphosphoglycerate-independent)); rpiA (Ribose 5-phosphate isomerase A); tpiA (Triose-phosphate isomerase); ODC04937.1 (Transcriptional regulator); ODC05553.1 (Fructose-1,6-bisphosphate aldolase); pgk (Phosphoglycerate kinase); gapA (Erythrose-4-phosphate dehydrogenase); ODC05019.1 (Transketolase); ODC05051.1 (Hypothetical protein)
Structural constituent of ribosome: rpmB (50S ribosomal protein L28); rpmG (50S ribosomal protein L33); rpsF (30S ribosomal protein S6); rpsR (30S ribosomal protein S18); rplI (50S ribosomal protein L9); rplY (50S ribosomal protein L25/general stress protein Ctc); rpmF (50S ribosomal protein L32); rpmI (50S ribosomal protein L35); rplT (50S ribosomal protein L20); rpmE (50S ribosomal protein L31); rpsT (30S ribosomal protein S20); rpmA (50S ribosomal protein L27); rplU (50S ribosomal protein L21)
Pentose phosphate pathway, and Phosphotransferase system (PTS): ODC02402.1 (Phosphoenolpyruvate--protein phosphotransferase); ODC02546.1 (Ribulose-phosphate 3-epimerase); prs (Ribose-phosphate pyrophosphokinase); ODC02665.1 (Phosphate ABC transporter permease); ODC02667.1 (PTS IIA-like nitrogen-regulatory protein PtsN); ODC02945.1 (Pyruvate kinase); ODC05192.1 (Type I glyceraldehyde-3-phosphate dehydrogenase); ODC03010.1 (PTS fructose transporter subunit IIBC); ODC03011.1 (1-phosphofructokinase); ODC03012.1 (Phosphoenolpyruvate--protein phosphotransferase); ODC05203.1 (Type I glyceraldehyde-3-phosphate dehydrogenase); ODC03013.1 (Keto-deoxy-phosphogluconate aldolase); BFW38_05560 (Anion permease); ODC03454.1 (Hypothetical protein); pfp (6-phosphofructokinase); pgi (Glucose-6-phosphate isomerase); eno (Phosphopyruvate hydratase); ODC05492.1 (Transketolase); ODC04579.1 (Short-chain dehydrogenase); ODC04580.1 (Transketolase); ODC04581.1 (Transketolase); gpmI (Phosphoglycerate mutase (2,3-diphosphoglycerate-independent)); rpiA (Ribose 5-phosphate isomerase A); tpiA (Triose-phosphate isomerase); ODC05553.1 (Fructose-1,6-bisphosphate aldolase); pgk (Phosphoglycerate kinase); gapA (Erythrose-4-phosphate dehydrogenase); ODC05019.1 (Transketolase); ODC05051.1 (Hypothetical protein)
Pentose phosphate pathway, and Glycolytic process: ODC02546.1 (Ribulose-phosphate 3-epimerase); prs (Ribose-phosphate pyrophosphokinase); ODC02945.1 (Pyruvate kinase); ODC05192.1 (Type I glyceraldehyde-3-phosphate dehydrogenase); ODC05203.1 (Type I glyceraldehyde-3-phosphate dehydrogenase); ODC03013.1 (Keto-deoxy-phosphogluconate aldolase); BFW38_05560 (Anion permease); ODC03454.1 (Hypothetical protein); pfp (6-phosphofructokinase); pgi (Glucose-6-phosphate isomerase); eno (Phosphopyruvate hydratase); ODC05492.1 (Transketolase); ODC04579.1 (Short-chain dehydrogenase); ODC04580.1 (Transketolase); ODC04581.1 (Transketolase); gpmI (Phosphoglycerate mutase (2,3-diphosphoglycerate-independent)); rpiA (Ribose 5-phosphate isomerase A); tpiA (Triose-phosphate isomerase); ODC05553.1 (Fructose-1,6-bisphosphate aldolase); pgk (Phosphoglycerate kinase); gapA (Erythrose-4-phosphate dehydrogenase); ODC05019.1 (Transketolase); ODC05051.1 (Hypothetical protein)
Glycolysis, and NADPH regeneration: ODC02546.1 (Ribulose-phosphate 3-epimerase); prs (Ribose-phosphate pyrophosphokinase); ODC02945.1 (Pyruvate kinase); ODC05192.1 (Type I glyceraldehyde-3-phosphate dehydrogenase); ODC05203.1 (Type I glyceraldehyde-3-phosphate dehydrogenase); ODC03013.1 (Keto-deoxy-phosphogluconate aldolase); BFW38_05560 (Anion permease); pfp (6-phosphofructokinase); pgi (Glucose-6-phosphate isomerase); eno (Phosphopyruvate hydratase); ODC05492.1 (Transketolase); rpiA (Ribose 5-phosphate isomerase A); tpiA (Triose-phosphate isomerase); ODC05553.1 (Fructose-1,6-bisphosphate aldolase); pgk (Phosphoglycerate kinase); gapA (Erythrose-4-phosphate dehydrogenase); ODC05019.1 (Transketolase)
Glycolysis, and Glyceraldehyde 3-phosphate dehydrogenase, active site: ODC02945.1 (Pyruvate kinase); ODC05192.1 (Type I glyceraldehyde-3-phosphate dehydrogenase); BFW38_05560 (Anion permease); pfp (6-phosphofructokinase); pgi (Glucose-6-phosphate isomerase); eno (Phosphopyruvate hydratase); tpiA (Triose-phosphate isomerase); ODC05553.1 (Fructose-1,6-bisphosphate aldolase); pgk (Phosphoglycerate kinase); gapA (Erythrose-4-phosphate dehydrogenase); ODC05019.1 (Transketolase)
Glycolysis: eno (Phosphopyruvate hydratase); tpiA (Triose-phosphate isomerase); ODC05553.1 (Fructose-1,6-bisphosphate aldolase); pgk (Phosphoglycerate kinase); gapA (Erythrose-4-phosphate dehydrogenase)
Glycolysis, and Calcium: ODC02945.1 (Pyruvate kinase); BFW38_05560 (Anion permease); pfp (6-phosphofructokinase); pgi (Glucose-6-phosphate isomerase); ODC05019.1 (Transketolase)
Mixed, incl. Zinc-binding ribosomal protein, and L28p-like: rpmB (50S ribosomal protein L28); rpmG (50S ribosomal protein L33); rpmF (50S ribosomal protein L32); rpsT (30S ribosomal protein S20); rpmA (50S ribosomal protein L27); rplU (50S ribosomal protein L21)
Phosphotransferase system (PTS): ODC02402.1 (Phosphoenolpyruvate--protein phosphotransferase); ODC02665.1 (Phosphate ABC transporter permease); ODC02667.1 (PTS IIA-like nitrogen-regulatory protein PtsN); ODC03010.1 (PTS fructose transporter subunit IIBC); ODC03011.1 (1-phosphofructokinase); ODC03012.1 (Phosphoenolpyruvate--protein phosphotransferase)
Mixed, incl. Major facilitator, sugar transporter-like, and Galactose mutarotase-like domain superfamily: ODC05159.1 (MFS transporter); ODC02762.1 (3-oxoacyl-ACP reductase); ODC02763.1 (Transcriptional regulator); ODC05167.1 (Galactose mutarotase); ODC02912.1 (Zn-dependent hydrolase)
Mixed, incl. Alcohol dehydrogenase-like, N-terminal, and Fluorobenzoate degradation: ODC02166.1 (Hydroxyacid dehydrogenase); ODC02305.1 (Oxidoreductase); ODC02934.1 (Alcohol dehydrogenase); ODC03070.1 (Formaldehyde dehydrogenase, glutathione-independent); ODC03196.1 (Glycerol dehydrogenase); ODC03493.1 (Alcohol dehydrogenase); ODC03613.1 (S-(hydroxymethyl)glutathione dehydrogenase/class III alcohol dehydroge); ODC03614.1 (S-formylglutathione hydrolase); ODC05321.1 (Zinc-dependent alcohol dehydrogenase); ODC03673.1 (NADPH:quinone oxidoreductase); ODC03992.1 (Multidrug ABC transporter ATP-binding protein); ODC04032.1 (Muconate cycloisomerase); ODC04033.1 (Muconolactone delta-isomerase); ODC05391.1 (Catechol 1,2-dioxygenase); ODC04034.1 (Benzoate 1,2-dioxygenase large subunit); ODC04035.1 (Benzoate 1,2-dioxygenase small subunit); ODC04036.1 (NADH oxidase); benD (1,6-dihydroxycyclohexa-2,4-diene-1-carboxylate dehydrogenase); ODC04038.1 (MFS transporter); ODC04319.1 (Alcohol dehydrogenase); ODC04778.1 (Hypothetical protein); ODC04779.1 (Hypothetical protein)
Alcohol dehydrogenase, zinc-type, conserved site, and Iron-containing alcohol dehydrogenase: ODC02166.1 (Hydroxyacid dehydrogenase); ODC02934.1 (Alcohol dehydrogenase); ODC03070.1 (Formaldehyde dehydrogenase, glutathione-independent); ODC03196.1 (Glycerol dehydrogenase); ODC03493.1 (Alcohol dehydrogenase); ODC03613.1 (S-(hydroxymethyl)glutathione dehydrogenase/class III alcohol dehydroge); ODC03614.1 (S-formylglutathione hydrolase); ODC05321.1 (Zinc-dependent alcohol dehydrogenase); ODC03673.1 (NADPH:quinone oxidoreductase); ODC03992.1 (Multidrug ABC transporter ATP-binding protein); ODC04319.1 (Alcohol dehydrogenase)
Ethanol oxidation, and Iron-type alcohol dehydrogenase-like: ODC02166.1 (Hydroxyacid dehydrogenase); ODC02934.1 (Alcohol dehydrogenase); ODC03070.1 (Formaldehyde dehydrogenase, glutathione-independent); ODC03613.1 (S-(hydroxymethyl)glutathione dehydrogenase/class III alcohol dehydroge); ODC03614.1 (S-formylglutathione hydrolase); ODC04319.1 (Alcohol dehydrogenase)
Mixed, incl. Dioxygenase, and Toluene degradation: ODC04032.1 (Muconate cycloisomerase); ODC04033.1 (Muconolactone delta-isomerase); ODC05391.1 (Catechol 1,2-dioxygenase); ODC04034.1 (Benzoate 1,2-dioxygenase large subunit); ODC04035.1 (Benzoate 1,2-dioxygenase small subunit); ODC04036.1 (NADH oxidase); benD (1,6-dihydroxycyclohexa-2,4-diene-1-carboxylate dehydrogenase)
Mixed, incl. Glutamine family amino acid metabolic process, and Lysine biosynthetic process: ODC05075.1 (Acetylornithine deacetylase (ArgE)); ODC02303.1 (Ornithine cyclodeaminase); argA (Amino-acid N-acetyltransferase); argB (Acetylglutamate kinase); ODC02465.1 (Bifunctional proline dehydrogenase/L-glutamate gamma-semialdehyde dehy); ODC02525.1 (Aspartate kinase); dapA (4-hydroxy-tetrahydrodipicolinate synthase); astE (Succinylglutamate desuccinylase); argD (Acetylornithine aminotransferase); ODC02815.1 (Arginine N-succinyltransferase); ODC02816.1 (Arginine N-succinyltransferase); astD (Succinylglutamate-semialdehyde dehydrogenase); astB (N-succinylarginine dihydrolase); argJ (Bifunctional ornithine acetyltransferase/N-acetylglutamate synthase); dadA (D-amino acid dehydrogenase small subunit); ODC05236.1 (Hypothetical protein); ODC03186.1 (NAD(P)-dependent oxidoreductase); ODC03257.1 (Amino acid dehydrogenase); asd (Aspartate-semialdehyde dehydrogenase); ODC03343.1 (Ornithine carbamoyltransferase); argG (Argininosuccinate synthase); ODC03373.1 (Alanine racemase); ODC03531.1 (Agmatinase); ODC05296.1 (D-amino acid dehydrogenase); ODC03653.1 (Aminotransferase); ODC05318.1 (Glutamine synthetase); ODC03654.1 (Gamma-glutamylputrescine synthetase); ODC03664.1 (Catalyzes the oxidation of acetaldehyde, benzaldehyde, propionaldehyde); ODC03797.1 (Aldehyde dehydrogenase PuuC); ODC03798.1 (FAD-dependent oxidoreductase); ODC03914.1 (Aminotransferase); ODC03923.1 (NAD-glutamate dehydrogenase); proA (Glutamate-5-semialdehyde dehydrogenase); ODC03995.1 (Agmatinase); dapD (2,3,4,5-tetrahydropyridine-2,6-dicarboxylate N-succinyltransferase); ODC04232.1 (Succinyldiaminopimelate transaminase); ODC04263.1 (Hypothetical protein); dapE (Succinyl-diaminopimelate desuccinylase); ODC04265.1 (Hypothetical protein); ODC04266.1 (Hypothetical protein); astE-2 (Succinylglutamate desuccinylase); astD-2 (Succinylglutamate-semialdehyde dehydrogenase); ODC04362.1 (Arginine N-succinyltransferase); ODC04363.1 (Arginine N-succinyltransferase); argD-2 (Acetylornithine aminotransferase); proB (Glutamate 5-kinase); argC (N-acetyl-gamma-glutamyl-phosphate reductase); ODC04697.1 (Gamma-glutamylputrescine oxidoreductase); dapB (4-hydroxy-tetrahydrodipicolinate reductase); ODC04774.1 (Aspartoacylase); dapF (Diaminopimelate epimerase); lysA (Diaminopimelate decarboxylase); argH (Argininosuccinate lyase); ODC04995.1 (Hydroxyproline-2-epimerase); ODC04996.1 (Dihydrodipicolinate synthase family protein); ODC04997.1 (2,5-dioxovalerate dehydrogenase); ODC05014.1 (LysR family transcriptional regulator); ODC05015.1 (Methylmalonate-semialdehyde dehydrogenase (acylating)); ODC05016.1 (Hypothetical protein)
Mixed, incl. Glutamine family amino acid biosynthetic process, and Lysine biosynthetic process: ODC05075.1 (Acetylornithine deacetylase (ArgE)); ODC02303.1 (Ornithine cyclodeaminase); argA (Amino-acid N-acetyltransferase); argB (Acetylglutamate kinase); ODC02465.1 (Bifunctional proline dehydrogenase/L-glutamate gamma-semialdehyde dehy); ODC02525.1 (Aspartate kinase); dapA (4-hydroxy-tetrahydrodipicolinate synthase); argD (Acetylornithine aminotransferase); argJ (Bifunctional ornithine acetyltransferase/N-acetylglutamate synthase); dadA (D-amino acid dehydrogenase small subunit); ODC05236.1 (Hypothetical protein); ODC03186.1 (NAD(P)-dependent oxidoreductase); ODC03257.1 (Amino acid dehydrogenase); asd (Aspartate-semialdehyde dehydrogenase); ODC03343.1 (Ornithine carbamoyltransferase); argG (Argininosuccinate synthase); ODC03373.1 (Alanine racemase); ODC05296.1 (D-amino acid dehydrogenase); ODC03653.1 (Aminotransferase); ODC05318.1 (Glutamine synthetase); ODC03654.1 (Gamma-glutamylputrescine synthetase); ODC03664.1 (Catalyzes the oxidation of acetaldehyde, benzaldehyde, propionaldehyde); ODC03797.1 (Aldehyde dehydrogenase PuuC); ODC03798.1 (FAD-dependent oxidoreductase); ODC03914.1 (Aminotransferase); proA (Glutamate-5-semialdehyde dehydrogenase); ODC03995.1 (Agmatinase); dapD (2,3,4,5-tetrahydropyridine-2,6-dicarboxylate N-succinyltransferase); ODC04232.1 (Succinyldiaminopimelate transaminase); argD-2 (Acetylornithine aminotransferase); proB (Glutamate 5-kinase); argC (N-acetyl-gamma-glutamyl-phosphate reductase); ODC04697.1 (Gamma-glutamylputrescine oxidoreductase); dapB (4-hydroxy-tetrahydrodipicolinate reductase); dapF (Diaminopimelate epimerase); lysA (Diaminopimelate decarboxylase); argH (Argininosuccinate lyase); ODC04995.1 (Hydroxyproline-2-epimerase); ODC04996.1 (Dihydrodipicolinate synthase family protein); ODC04997.1 (2,5-dioxovalerate dehydrogenase); ODC05014.1 (LysR family transcriptional regulator); ODC05015.1 (Methylmalonate-semialdehyde dehydrogenase (acylating)); ODC05016.1 (Hypothetical protein)
Mixed, incl. Glutamine family amino acid biosynthetic process, and Lysine biosynthetic process: ODC05075.1 (Acetylornithine deacetylase (ArgE)); ODC02303.1 (Ornithine cyclodeaminase); argA (Amino-acid N-acetyltransferase); argB (Acetylglutamate kinase); ODC02465.1 (Bifunctional proline dehydrogenase/L-glutamate gamma-semialdehyde dehy); ODC02525.1 (Aspartate kinase); dapA (4-hydroxy-tetrahydrodipicolinate synthase); argD (Acetylornithine aminotransferase); argJ (Bifunctional ornithine acetyltransferase/N-acetylglutamate synthase); ODC05236.1 (Hypothetical protein); ODC03186.1 (NAD(P)-dependent oxidoreductase); asd (Aspartate-semialdehyde dehydrogenase); ODC03343.1 (Ornithine carbamoyltransferase); argG (Argininosuccinate synthase); ODC03653.1 (Aminotransferase); ODC05318.1 (Glutamine synthetase); ODC03654.1 (Gamma-glutamylputrescine synthetase); ODC03664.1 (Catalyzes the oxidation of acetaldehyde, benzaldehyde, propionaldehyde); ODC03797.1 (Aldehyde dehydrogenase PuuC); ODC03798.1 (FAD-dependent oxidoreductase); proA (Glutamate-5-semialdehyde dehydrogenase); ODC03995.1 (Agmatinase); dapD (2,3,4,5-tetrahydropyridine-2,6-dicarboxylate N-succinyltransferase); ODC04232.1 (Succinyldiaminopimelate transaminase); argD-2 (Acetylornithine aminotransferase); proB (Glutamate 5-kinase); argC (N-acetyl-gamma-glutamyl-phosphate reductase); ODC04697.1 (Gamma-glutamylputrescine oxidoreductase); dapB (4-hydroxy-tetrahydrodipicolinate reductase); dapF (Diaminopimelate epimerase); lysA (Diaminopimelate decarboxylase); argH (Argininosuccinate lyase); ODC05014.1 (LysR family transcriptional regulator); ODC05015.1 (Methylmalonate-semialdehyde dehydrogenase (acylating)); ODC05016.1 (Hypothetical protein)
Glutamine family amino acid biosynthetic process, and Lysine biosynthetic process: ODC05075.1 (Acetylornithine deacetylase (ArgE)); ODC02303.1 (Ornithine cyclodeaminase); argA (Amino-acid N-acetyltransferase); argB (Acetylglutamate kinase); ODC02465.1 (Bifunctional proline dehydrogenase/L-glutamate gamma-semialdehyde dehy); ODC02525.1 (Aspartate kinase); dapA (4-hydroxy-tetrahydrodipicolinate synthase); argD (Acetylornithine aminotransferase); argJ (Bifunctional ornithine acetyltransferase/N-acetylglutamate synthase); asd (Aspartate-semialdehyde dehydrogenase); ODC03343.1 (Ornithine carbamoyltransferase); argG (Argininosuccinate synthase); proA (Glutamate-5-semialdehyde dehydrogenase); ODC03995.1 (Agmatinase); dapD (2,3,4,5-tetrahydropyridine-2,6-dicarboxylate N-succinyltransferase); ODC04232.1 (Succinyldiaminopimelate transaminase); argD-2 (Acetylornithine aminotransferase); proB (Glutamate 5-kinase); argC (N-acetyl-gamma-glutamyl-phosphate reductase); dapB (4-hydroxy-tetrahydrodipicolinate reductase); dapF (Diaminopimelate epimerase); lysA (Diaminopimelate decarboxylase); argH (Argininosuccinate lyase)
Arginine biosynthesis, and Proline metabolic process: ODC05075.1 (Acetylornithine deacetylase (ArgE)); ODC02303.1 (Ornithine cyclodeaminase); argA (Amino-acid N-acetyltransferase); argB (Acetylglutamate kinase); ODC02465.1 (Bifunctional proline dehydrogenase/L-glutamate gamma-semialdehyde dehy); argD (Acetylornithine aminotransferase); argJ (Bifunctional ornithine acetyltransferase/N-acetylglutamate synthase); ODC03343.1 (Ornithine carbamoyltransferase); argG (Argininosuccinate synthase); proA (Glutamate-5-semialdehyde dehydrogenase); ODC03995.1 (Agmatinase); argD-2 (Acetylornithine aminotransferase); proB (Glutamate 5-kinase); argC (N-acetyl-gamma-glutamyl-phosphate reductase); argH (Argininosuccinate lyase)
Arginine biosynthesis: ODC05075.1 (Acetylornithine deacetylase (ArgE)); argA (Amino-acid N-acetyltransferase); argB (Acetylglutamate kinase); argD (Acetylornithine aminotransferase); argJ (Bifunctional ornithine acetyltransferase/N-acetylglutamate synthase); ODC03343.1 (Ornithine carbamoyltransferase); argG (Argininosuccinate synthase); argD-2 (Acetylornithine aminotransferase); argC (N-acetyl-gamma-glutamyl-phosphate reductase); argH (Argininosuccinate lyase)
Arginine biosynthesis: argA (Amino-acid N-acetyltransferase); argB (Acetylglutamate kinase); argJ (Bifunctional ornithine acetyltransferase/N-acetylglutamate synthase); argD-2 (Acetylornithine aminotransferase); argC (N-acetyl-gamma-glutamyl-phosphate reductase)
Proline metabolic process: ODC02303.1 (Ornithine cyclodeaminase); ODC02465.1 (Bifunctional proline dehydrogenase/L-glutamate gamma-semialdehyde dehy); proA (Glutamate-5-semialdehyde dehydrogenase); ODC03995.1 (Agmatinase); proB (Glutamate 5-kinase)
Lysine biosynthesis: ODC02525.1 (Aspartate kinase); dapA (4-hydroxy-tetrahydrodipicolinate synthase); asd (Aspartate-semialdehyde dehydrogenase); dapB (4-hydroxy-tetrahydrodipicolinate reductase); dapF (Diaminopimelate epimerase); lysA (Diaminopimelate decarboxylase)
Mixed, incl. Taurine and hypotaurine metabolism, and Ammonia ligase activity: ODC05236.1 (Hypothetical protein); ODC03186.1 (NAD(P)-dependent oxidoreductase); ODC03653.1 (Aminotransferase); ODC05318.1 (Glutamine synthetase); ODC03654.1 (Gamma-glutamylputrescine synthetase); ODC03664.1 (Catalyzes the oxidation of acetaldehyde, benzaldehyde, propionaldehyde); ODC03797.1 (Aldehyde dehydrogenase PuuC); ODC03798.1 (FAD-dependent oxidoreductase); ODC04697.1 (Gamma-glutamylputrescine oxidoreductase); ODC05014.1 (LysR family transcriptional regulator); ODC05015.1 (Methylmalonate-semialdehyde dehydrogenase (acylating)); ODC05016.1 (Hypothetical protein)
Ammonia ligase activity, and Polyamine catabolic process: ODC03653.1 (Aminotransferase); ODC05318.1 (Glutamine synthetase); ODC03654.1 (Gamma-glutamylputrescine synthetase); ODC03798.1 (FAD-dependent oxidoreductase); ODC04697.1 (Gamma-glutamylputrescine oxidoreductase)
D-amino-acid dehydrogenase activity, and Alpha-ketoglutaric semialdehyde dehydrogenase: ODC03257.1 (Amino acid dehydrogenase); ODC05296.1 (D-amino acid dehydrogenase); ODC04995.1 (Hydroxyproline-2-epimerase); ODC04996.1 (Dihydrodipicolinate synthase family protein); ODC04997.1 (2,5-dioxovalerate dehydrogenase)
Arginine catabolic process to glutamate: astE (Succinylglutamate desuccinylase); ODC02815.1 (Arginine N-succinyltransferase); ODC02816.1 (Arginine N-succinyltransferase); astD (Succinylglutamate-semialdehyde dehydrogenase); astB (N-succinylarginine dihydrolase); ODC03531.1 (Agmatinase); ODC03923.1 (NAD-glutamate dehydrogenase); astE-2 (Succinylglutamate desuccinylase); astD-2 (Succinylglutamate-semialdehyde dehydrogenase); ODC04362.1 (Arginine N-succinyltransferase); ODC04363.1 (Arginine N-succinyltransferase); ODC04774.1 (Aspartoacylase)
Arginine metabolism: astE (Succinylglutamate desuccinylase); ODC02815.1 (Arginine N-succinyltransferase); ODC02816.1 (Arginine N-succinyltransferase); astD (Succinylglutamate-semialdehyde dehydrogenase); astB (N-succinylarginine dihydrolase)
Mixed, incl. Polyamine biosynthetic process, and Isopenicillin N synthase-like superfamily: ODC02964.1 (Agmatine deiminase); ODC03539.1 (Carboxynorspermidine decarboxylase); ODC03540.1 (Saccharopine dehydrogenase); ODC03793.1 (N-carbamoylputrescine amidase); aguA (Agmatine deiminase); ODC03830.1 (Hypothetical protein); speA (Arginine decarboxylase); ODC04763.1 (Arginine:agmatine antiporter); ODC05524.1 (Arginine decarboxylase); ODC04764.1 (Hypothetical protein); ODC04765.1 (Aspartyl beta-hydroxylase); ODC05525.1 (Hypothetical protein)
Polyamine biosynthetic process, and Carbon-nitrogen hydrolase: ODC02964.1 (Agmatine deiminase); ODC03539.1 (Carboxynorspermidine decarboxylase); ODC03540.1 (Saccharopine dehydrogenase); ODC03793.1 (N-carbamoylputrescine amidase); aguA (Agmatine deiminase); ODC03830.1 (Hypothetical protein); speA (Arginine decarboxylase)
Mixed, incl. Isopenicillin N synthase-like superfamily, and Amino acid/polyamine transporter I: ODC04763.1 (Arginine:agmatine antiporter); ODC05524.1 (Arginine decarboxylase); ODC04764.1 (Hypothetical protein); ODC04765.1 (Aspartyl beta-hydroxylase); ODC05525.1 (Hypothetical protein)
Mixed, incl. Tyrosine metabolism, and Fumarylacetoacetase-like, C-terminal domain superfamily: ODC02284.1 (Homoprotocatechuate degradation operon regulator, HpaR); ODC02285.1 (2,4-dihydroxyhept-2-ene-1,7-dioic acid aldolase); ODC02286.1 (3,4-dihydroxyphenylacetate 2,3-dioxygenase); ODC02288.1 (2-oxo-hepta-3-ene-1,7-dioic acid hydratase); ODC02289.1 (2-hydroxyhepta-2,4-diene-1,7-dioate isomerase); ODC02290.1 (5-carboxymethyl-2-hydroxymuconate semialdehyde dehydrogenase); ODC02291.1 (5-carboxymethyl-2-hydroxymuconate isomerase); ODC02292.1 (Hypothetical protein); ODC02293.1 (Phenol 2-monooxygenase); ODC02294.1 (Monooxygenase); ODC05092.1 (C4-dicarboxylate transporter); ODC02295.1 (Hypothetical protein); ODC02296.1 (Hypothetical protein); ODC02297.1 (C4-dicarboxylate ABC transporter permease); ODC02735.1 (Oxidoreductase); ODC03490.1 (Hypothetical protein); ODC03555.1 (2-dehydro-3-deoxyglucarate aldolase); ODC04574.1 (Ureidoglycolate lyase); ODC05491.1 (NAD(P)-dependent oxidoreductase); ODC04723.1 (Isomerase/hydrolase)
